A KEGG organism pathway
Organism: Ptychodera flava (Eukaryotes > Animals > other Deuterostomes > Hemichordates)
Genes are placed on KEGG's reference pathway by orthology. The organism may not use every step.

Reaction sequence 1
Step 1: Dolichyl phosphate => N-Acetyl-D-glucosaminyldiphosphodolichol. UDP-N-acetyl-alpha-D-glucosamine + Dolichyl phosphate <=> UMP + N-Acetyl-D-glucosaminyldiphosphodolichol (R05969, EC 2.7.8.15). Catalysed by UDP-N-acetylglucosamine--dolichyl-phosphate N-acetylglucosaminephosphotransferase: 139129536.
Step 2: N-Acetyl-D-glucosaminyldiphosphodolichol => N,N'-Chitobiosyldiphosphodolichol. UDP-N-acetyl-D-glucosamine + N-Acetyl-D-glucosaminyldiphosphodolichol <=> UDP + N,N'-Chitobiosyldiphosphodolichol (R05970, EC 2.4.1.141). Catalysed by beta-1,4-N-acetylglucosaminyltransferase: 139116836, 139131669; beta-1,4-N-acetylglucosaminyltransferase: 139138891.
Step 3: N,N'-Chitobiosyldiphosphodolichol => (GlcNAc)2 (Man)1 (PP-Dol)1. GDP-D-mannose + N,N'-Chitobiosyldiphosphodolichol <=> GDP + G00003 (R05972, EC 2.4.1.142). Catalysed by beta-1,4-mannosyltransferase: 139151323.
Step 4: (GlcNAc)2 (Man)1 (PP-Dol)1 => (GlcNAc)2 (Man)2 (PP-Dol)1. GDP-D-mannose + G00003 <=> GDP + G00004 (R05973, EC 2.4.1.132). Catalysed by alpha-1,3/alpha-1,6-mannosyltransferase: 139138281.
Step 5: (GlcNAc)2 (Man)2 (PP-Dol)1 => (GlcNAc)2 (Man)3 (PP-Dol)1. GDP-D-mannose + G00004 <=> GDP + G00005 (R06238, EC 2.4.1.257). Catalysed by alpha-1,3/alpha-1,6-mannosyltransferase: 139138281.
Step 6: (GlcNAc)2 (Man)3 (PP-Dol)1 => (GlcNAc)2 (Man)4 (PP-Dol)1. G00005 + GDP-D-mannose <=> G10526 + GDP (R06127, EC 2.4.1.131). Catalysed by alpha-1,2-mannosyltransferase: 139131553.
Step 7: (GlcNAc)2 (Man)4 (PP-Dol)1 => (GlcNAc)2 (Man)5 (PP-Dol)1. G10526 + GDP-D-mannose <=> G00006 + GDP (R06128, EC 2.4.1.131). Catalysed by alpha-1,2-mannosyltransferase: 139131553.
Step 8: (GlcNAc)2 (Man)5 (PP-Dol)1 => (GlcNAc)2 (Man)6 (PP-Dol)1. Dolichyl phosphate D-mannose + G00006 <=> Dolichyl phosphate + G10595 (R06258, EC 2.4.1.258). Catalysed by alpha-1,3-mannosyltransferase: 139136664.
Step 9: (GlcNAc)2 (Man)6 (PP-Dol)1 => (GlcNAc)2 (Man)7 (PP-Dol)1. Dolichyl phosphate D-mannose + G10595 <=> Dolichyl phosphate + G10596 (R06259, EC 2.4.1.259). Catalysed by alpha-1,2-mannosyltransferase: 139118616.
Step 10: (GlcNAc)2 (Man)7 (PP-Dol)1 => (GlcNAc)2 (Man)8 (PP-Dol)1. Dolichyl phosphate D-mannose + G10596 <=> Dolichyl phosphate + G10597 (R06260, EC 2.4.1.260). Catalysed by alpha-1,6-mannosyltransferase: 139135283.
Step 11: (GlcNAc)2 (Man)8 (PP-Dol)1 => (GlcNAc)2 (Man)9 (PP-Dol)1. Dolichyl phosphate D-mannose + G10597 <=> Dolichyl phosphate + G00007 (R06261, EC 2.4.1.261). Catalysed by alpha-1,2-mannosyltransferase: 139118616.
Step 12: From the substrate of step 1: Dolichyl phosphate => Dolichyl beta-D-glucosyl phosphate. UDP-glucose + Dolichyl phosphate <=> UDP + Dolichyl beta-D-glucosyl phosphate (R01005, EC 2.4.1.117). Catalysed by dolichyl-phosphate beta-glucosyltransferase: 139130372, 139130391.
Step 13: Dolichyl beta-D-glucosyl phosphate + (GlcNAc)2 (Man)9 (PP-Dol)1 => (Glc)1 (GlcNAc)2 (Man)9 (PP-Dol)1. Dolichyl D-glucosyl phosphate + G00007 <=> Dolichyl phosphate + G10598 (R06262, EC 2.4.1.267). Catalysed by alpha-1,3-glucosyltransferase: 139137995, 139138725.
Step 14: (Glc)1 (GlcNAc)2 (Man)9 (PP-Dol)1 => (Glc)2 (GlcNAc)2 (Man)9 (PP-Dol)1. Dolichyl D-glucosyl phosphate + G10598 <=> Dolichyl phosphate + G10599 (R06263, EC 2.4.1.265). Catalysed by alpha-1,3-glucosyltransferase: 139131476.
Step 15: (Glc)2 (GlcNAc)2 (Man)9 (PP-Dol)1 => (Glc)3 (GlcNAc)2 (Man)9 (PP-Dol)1. Dolichyl D-glucosyl phosphate + G10599 <=> Dolichyl phosphate + G00008 (R06264, EC 2.4.1.256). Catalysed by alpha-1,2-glucosyltransferase: 139135071.

Reaction sequence 2
Step 1: (Glc)3 (GlcNAc)2 (Man)9 (Asn)1 => (Glc)2 (GlcNAc)2 (Man)9 (Asn)1. H2O + G00009 <=> beta-D-Glucose + G00171 (R05979, EC 3.2.1.106). Catalysed by mannosyl-oligosaccharide glucosidase: 139120410.
Step 2: (Glc)2 (GlcNAc)2 (Man)9 (Asn)1 => (Glc)1 (GlcNAc)2 (Man)9 (Asn)1. H2O + G00171 <=> D-Glucose + G00010 (R05980, EC 3.2.1.207). Catalysed by mannosyl-oligosaccharide alpha-1,3-glucosidase: 139149652.
Step 3: (Glc)1 (GlcNAc)2 (Man)9 (Asn)1 => (GlcNAc)2 (Man)9 (Asn)1. H2O + G00010 <=> D-Glucose + G00011 (R05981, EC 3.2.1.207). Catalysed by mannosyl-oligosaccharide alpha-1,3-glucosidase: 139149652.
Step 4: (GlcNAc)2 (Man)9 (Asn)1 => (GlcNAc)2 (Man)8 (Asn)1. H2O + G00011 <=> D-Mannose + G10694 (R06722, EC 3.2.1.209). Catalysed by endoplasmic reticulum Man9GlcNAc2 1,2-alpha-mannosidase: 139152751.
Step 5: (GlcNAc)2 (Man)8 (Asn)1 => (GlcNAc)2 (Man)5 (Asn)1. G10694 + 3 H2O <=> G00012 + 3 D-Mannose (R12479, EC 3.2.1.113). Catalysed by mannosyl-oligosaccharide alpha-1,2-mannosidase: 139142583.

Reaction sequence 3 (genes listed for only part of it)
Step 1: (GlcNAc)3 (Man)5 (Asn)1 => (GlcNAc)3 (Man)3 (Asn)1. G00013 + 2 H2O <=> G00014 + 2 alpha-D-Mannose (R05984, EC 3.2.1.114). Catalysed by alpha-mannosidase II: 139123588, 139123815.
Step 2: (GlcNAc)3 (Man)3 (Asn)1 => (GlcNAc)4 (Man)3 (Asn)1. UDP-N-acetyl-D-glucosamine + G00014 <=> UDP + G00015 (R05985, EC 2.4.1.143). Catalysed by alpha-1,6-mannosyl-glycoprotein beta-1,2-N-acetylglucosaminyltransferase: 139120459.
Step 3: (GlcNAc)4 (Man)3 (Asn)1 => (GlcNAc)5 (Man)3 (Asn)1. Reaction R05986. No gene is listed for this step.
Step 4: From the product of step 2: (GlcNAc)4 (Man)3 (Asn)1 => (GlcNAc)5 (Man)3 (Asn)1. UDP-N-acetyl-D-glucosamine + G00015 <=> UDP + G00020 (R05987, EC 2.4.1.145). Catalysed by alpha-1,3-mannosylglycoprotein beta-1,4-N-acetylglucosaminyltransferase A/B: 139130658.
Step 5: (GlcNAc)5 (Man)3 (Asn)1 => (GlcNAc)6 (Man)3 (Asn)1. UDP-N-acetyl-D-glucosamine + G00020 <=> UDP + G00021 (R05991, EC 2.4.1.155). Catalysed by alpha-1,3(6)-mannosylglycoprotein beta-1,6-N-acetyl-glucosaminyltransferase: 139144438.
Step 6: (GlcNAc)6 (Man)3 (Asn)1 => (GlcNAc)7 (Man)3 (Asn)1. UDP-N-acetyl-D-glucosamine + G00021 <=> UDP + G00022 (R05992, EC 2.4.1.201). Catalysed by alpha-1,3-mannosylglycoprotein beta-1,4-N-acetylglucosaminyltransferase C: 139141890, 139142145.
Step 7: From the product of step 2: (GlcNAc)4 (Man)3 (Asn)1 => Core fucose. GDP-L-fucose + G00015 <=> GDP + Core fucose (R05988, EC 2.4.1.68). Catalysed by glycoprotein 6-alpha-L-fucosyltransferase: 139149506.
Step 8: Core fucose => (Gal)2 (GlcNAc)4 (LFuc)1 (Man)3 (Asn)1. Reaction R05989. No gene is listed for this step.
Step 9: (Gal)2 (GlcNAc)4 (LFuc)1 (Man)3 (Asn)1 => DS 3. Reaction R05990. No gene is listed for this step.

Further reactions
* (Glc)3 (GlcNAc)2 (Man)9 (PP-Dol)1 + Protein asparagine => Dolichyl diphosphate + (Glc)3 (GlcNAc)2 (Man)9 (Asn)1. Protein asparagine + G00008 <=> Dolichyl diphosphate + G00009 (R05976, EC 2.4.99.18). Catalysed by dolichyl-diphosphooligosaccharide---protein glycosyltransferase: 139128517, 139129128, 139133540; dolichyl-diphosphooligosaccharide---protein glycosyltransferase subunit 1 (ribophorin I): 139134760; dolichyl-diphosphooligosaccharide---protein glycosyltransferase subunit 2 (ribophorin II): 139115263; dolichyl-diphosphooligosaccharide---protein glycosyltransferase subunit DDOST/WBP1: 139137333; dolichyl-diphosphooligosaccharide---protein glycosyltransferase subunit MAGT1/TUSC3: 139131840; oligosaccharyltransferase complex subunit OSTC: 139145491; dolichyl-diphosphooligosaccharide--protein glycosyltransferase subunit KCP2: 139121558.
* Dolichol => Dolichyl phosphate. CTP + Dolichol <=> CDP + Dolichyl phosphate (R01018, EC 2.7.1.108). Catalysed by dolichol kinase: 139121050.
* GDP-mannose + Dolichyl phosphate => Dolichyl phosphate D-mannose. GDP-mannose + Dolichyl phosphate <=> GDP + Dolichyl phosphate D-mannose (R01009, EC 2.4.1.83). Catalysed by dolichol-phosphate mannosyltransferase: 139147163, 139147164; dolichol phosphate-mannose biosynthesis regulatory protein: 139114819; dolichol-phosphate mannosyltransferase subunit 3: 139134944.
* (GlcNAc)2 (Man)5 (Asn)1 => (GlcNAc)3 (Man)5 (Asn)1. UDP-N-acetyl-D-glucosamine + G00012 <=> UDP + G00013 (R05983, EC 2.4.1.101). Catalysed by alpha-1,3-mannosyl-glycoprotein beta-1,2-N-acetylglucosaminyltransferase: 139116986.
* Dolichyl diphosphate => Dolichyl phosphate. Dolichyl diphosphate + H2O <=> Dolichyl phosphate + Orthophosphate (R01004, EC 3.6.1.43). Catalysed by dolichyldiphosphatase: 139114524.
* Polyprenol => Dolichol. Dolichol + NADP+ <=> Polyprenol + NADPH + H+ (R12299, EC 1.3.1.94). Catalysed by 3-oxo-5-alpha-steroid 4-dehydrogenase 3 / polyprenol reductase: 139131838.
* ditrans,polycis-Polyprenal => Dolichal. Dolichal + NADP+ <=> ditrans,polycis-Polyprenal + NADPH + H+ (R13444, EC 1.3.1.94). Catalysed by 3-oxo-5-alpha-steroid 4-dehydrogenase 3 / polyprenol reductase: 139131838.

Interactions and regulation (reference wiring, genes placed by orthology)
* Key: -> activation, -| inhibition, => induced expression, =| repressed expression, --- binding, -+- dissociation, ..> indirect effect, -/- lost interaction, ... state change.
* 139152751 [MAN1B] is linked to 139142583 [MAN1A_C] (relation type not given)
* 139142583 [MAN1A_C] is linked to 139116986 [MGAT1] (relation type not given)

Other genes on the map
* 139118967: beta-galactoside alpha-2,6-sialyltransferase 1-like [K00779; EC 2.4.3.1]
* 139118968: beta-galactoside alpha-2,6-sialyltransferase 2-like [K00779; EC 2.4.3.1]
* 139118975: beta-galactoside alpha-2,6-sialyltransferase 2-like [K00779; EC 2.4.3.1]
* 139119153: beta-galactoside alpha-2,6-sialyltransferase 2-like isoform X1 [K00779; EC 2.4.3.1]
* 139119155: beta-galactoside alpha-2,6-sialyltransferase 1-like [K00779; EC 2.4.3.1]
* 139119159: beta-galactoside alpha-2,6-sialyltransferase 1-like [K00779; EC 2.4.3.1]
* 139136209: beta-galactoside alpha-2,6-sialyltransferase 2-like [K00779; EC 2.4.3.1]
* 139136251: beta-galactoside alpha-2,6-sialyltransferase 2-like [K00779; EC 2.4.3.1]
* 139136262: beta-galactoside alpha-2,6-sialyltransferase 2-like [K00779; EC 2.4.3.1]
* 139136421: beta-galactoside alpha-2,6-sialyltransferase 2-like [K00779; EC 2.4.3.1]
* 139136820: beta-galactoside alpha-2,6-sialyltransferase 2-like isoform X1 [K00779; EC 2.4.3.1]
* 139137196: beta-galactoside alpha-2,6-sialyltransferase 2-like [K00779; EC 2.4.3.1]
* 139137226: beta-galactoside alpha-2,6-sialyltransferase 2-like [K00779; EC 2.4.3.1]
* 139137258: beta-galactoside alpha-2,6-sialyltransferase 2-like [K00779; EC 2.4.3.1]
* 139137332: beta-galactoside alpha-2,6-sialyltransferase 2-like [K00779; EC 2.4.3.1]
* 139137334: beta-galactoside alpha-2,6-sialyltransferase 2-like isoform X1 [K00779; EC 2.4.3.1]
* 139137335: beta-galactoside alpha-2,6-sialyltransferase 2-like [K00779; EC 2.4.3.1]
* 139119158
* 139136902

Name of this pathway: N-Glycan biosynthesis - Ptychodera flava
KEGG pathway pfll00510
Class: Metabolism > Glycan biosynthesis and metabolism

N-glycans or asparagine-linked glycans are major constituents of glycoproteins in eukaryotes. N-glycans are covalently attached to asparagine with the consensus sequence of Asn-X-Ser/Thr by an N-glycosidic bond, GlcNAc b1- Asn. Biosynthesis of N-glycans begins on the cytoplasmic face of the ER membrane with the transferase reaction of UDP-GlcNAc and the lipid-like precursor P-Dol (dolichol phosphate) to generate GlcNAc a1- PP-Dol. After sequential addition of monosaccharides by ALG glycosyltransferases, the N-glycan precursor is attached by the OST (oligosaccharyltransferase) complex to the polypeptide chain that is being synthesized and translocated through the ER membrane. The protein-bound N-glycan precursor is subsequently trimmed, extended, and modified in the ER and Golgi by a complex series of reactions catalyzed by membrane-bound glycosidases and glycosyltransferases. N-glycans thus synthesized are classified into three types: high-mannose type, complex type, and hybrid type. Defects in N-glycan biosynthesis lead to a variety of human diseases known as congenital disorders of glycosylation.

Modules complete in this genome
* N-glycan precursor biosynthesis (M00055)
* N-glycan precursor trimming (M00073)
